MapMan bin: Amino acid metabolism > biosynthesis > pyruvate family > pyruvate-derived amino acids > leucine
Species: Brassica napus
Database: MapMan bin assignment (PLAZA 5.0)
Identifier: 4.1.3.2.5
Parent bin: Amino acid metabolism > biosynthesis > pyruvate family > pyruvate-derived amino acids
Child terms with annotated genes: Amino acid metabolism > biosynthesis > pyruvate family > pyruvate-derived amino acids > leucine > 2-isopropylmalate synthase (4); Amino acid metabolism > biosynthesis > pyruvate family > pyruvate-derived amino acids > leucine > isopropylmalate isomerase heterodimer (8); Amino acid metabolism > biosynthesis > pyruvate family > pyruvate-derived amino acids > leucine > 3-isopropylmalate dehydrogenase (10)

Amino acid metabolism > biosynthesis > pyruvate family > pyruvate-derived amino acids > leucine > 2-isopropylmalate synthase (4):
- C05p16770
- C08p43360
- A09p59930
- A06p14540

Amino acid metabolism > biosynthesis > pyruvate family > pyruvate-derived amino acids > leucine > isopropylmalate isomerase heterodimer (8):
- A03p23950
- A04p08700
- A05p03590
- A08p06810
- C03p28570
- C04p04150
- C04p42460
- C08p08140

Amino acid metabolism > biosynthesis > pyruvate family > pyruvate-derived amino acids > leucine > 3-isopropylmalate dehydrogenase (10):
A02p02370, A02p23450, A02p23460, A02p23480, A07p45110, C02p06590, C02p37150, C02p37160, C02p37180, C06p53940
